Organism: Helopsaltes ochotensis. Proteins placed by automatic annotation (unreviewed entries).

Sub-pathway: (S)-lactate from pyruvate
Step 1 of 1: L-lactate dehydrogenase (EC 1.1.1.27). Genes: Ldha (LOCOCH_R04141, A0A7L1S1H9), Ldhb (LOCOCH_R09435, A0A7L1S339)
  (S)-lactate + NAD(+) = pyruvate + NADH + H(+) [RHEA:23444]

Pathway: pyruvate fermentation to lactate (fermentation) in Helopsaltes ochotensis.
